L-valine biosynthesis in Pseudodesulfovibrio mercurii

Class: Amino-acid biosynthesis. Proteins placed by automatic annotation (unreviewed entries).

Sub-pathway: L-valine from pyruvate
Step 1 of 4: acetolactate synthase (EC 2.2.1.6). Genes: DND132_0315 (F0JEG9), DND132_0316 (F0JEH0), DND132_0400 (F0JEY2), DND132_0401 (F0JEY3), DND132_2123 (F0JHU2)
  2 pyruvate + H(+) = (2S)-2-acetolactate + CO2 [RHEA:25249]
Step 2 of 4: ketol-acid reductoisomerase (NADP(+)) (EC 1.1.1.86); ketol-acid reductoisomerase [NAD(P)(+)] (EC 1.1.1.383). Genes: ilvC (DND132_0317, F0JEH1)
  (2R)-2,3-dihydroxy-3-methylbutanoate + NADP(+) = (2S)-2-acetolactate + NADPH + H(+) [RHEA:22068]
  (2R,3R)-2,3-dihydroxy-3-methylpentanoate + NADP(+) = (S)-2-ethyl-2-hydroxy-3-oxobutanoate + NADPH + H(+) [RHEA:13493]
Step 3 of 4: dihydroxy-acid dehydratase (EC 4.2.1.9). Genes: ilvD (DND132_1731, F0JFL3)
  (2R,3R)-2,3-dihydroxy-3-methylpentanoate = (S)-3-methyl-2-oxopentanoate + H2O [RHEA:27694]
  (2R)-2,3-dihydroxy-3-methylbutanoate = 3-methyl-2-oxobutanoate + H2O [RHEA:24809]
Step 4 of 4: branched-chain-amino-acid transaminase (EC 2.6.1.42). Genes: ilvE (DND132_0580, F0JG48)
  L-leucine + 2-oxoglutarate = 4-methyl-2-oxopentanoate + L-glutamate [RHEA:18321]
  L-valine + 2-oxoglutarate = 3-methyl-2-oxobutanoate + L-glutamate [RHEA:24813]
  L-isoleucine + 2-oxoglutarate = (S)-3-methyl-2-oxopentanoate + L-glutamate [RHEA:24801]

Not placed at a step:
Other members. Genes: DND132_1269 (F0JCY6)
